# Plekhb2
Organism: Mus musculus (translated from human by orthology)
Evidence: text mining, prediction, high-throughput screens or automatic expansion of pathway diagrams; not curated as such by hand
Identifier: Q9QZC7
Protein name: Pleckstrin homology domain-containing family B member 2

Text-mined or predicted regulation:
Transcription factors without a cited paper, each regulates transcription of Plekhb2: Cebpa, Ctcf, E2f1, Egr1, Ets1, Fos, Foxa1, Foxp1, Gata2, Gata3, Hnf4a, Mitf, Prdm14, Spi1, Stat1, Tfap2c [PAZAR, DoRothEA confidence D]; Tgif2 [ReMap, DoRothEA confidence D]